L-valine biosynthesis in Brumicola nitratireducens FR1064

Class: Amino-acid biosynthesis. Proteins placed by automatic annotation (unreviewed entries).

Sub-pathway: L-valine from pyruvate
Step 1 of 4: acetolactate synthase (EC 2.2.1.6). Genes: ilvH (GNIT_2967, G4QMY1), ilvB (GNIT_2968, G4QMY2)
  2 pyruvate + H(+) = (2S)-2-acetolactate + CO2 [RHEA:25249]
Step 2 of 4: ketol-acid reductoisomerase (NADP(+)) (EC 1.1.1.86); ketol-acid reductoisomerase [NAD(P)(+)] (EC 1.1.1.383). Genes: ilvC (GNIT_3580, G4QNW6)
  (2R)-2,3-dihydroxy-3-methylbutanoate + NADP(+) = (2S)-2-acetolactate + NADPH + H(+) [RHEA:22068]
  (2R,3R)-2,3-dihydroxy-3-methylpentanoate + NADP(+) = (S)-2-ethyl-2-hydroxy-3-oxobutanoate + NADPH + H(+) [RHEA:13493]
Step 3 of 4: dihydroxy-acid dehydratase (EC 4.2.1.9). Genes: ilvD (GNIT_3575, G4QNW1)
  (2R)-2,3-dihydroxy-3-methylbutanoate = 3-methyl-2-oxobutanoate + H2O [RHEA:24809]
  (2R,3R)-2,3-dihydroxy-3-methylpentanoate = (S)-3-methyl-2-oxopentanoate + H2O [RHEA:27694]
Step 3 of 4: dihydroxy-acid dehydratase (EC 4.2.1.9). Genes: ilvD (GNIT_3407, G4QN82)
  (2R,3R)-2,3-dihydroxy-3-methylpentanoate = (S)-3-methyl-2-oxopentanoate + H2O [RHEA:27694]
  (2R)-2,3-dihydroxy-3-methylbutanoate = 3-methyl-2-oxobutanoate + H2O [RHEA:24809]
Step 4 of 4: branched-chain-amino-acid transaminase (EC 2.6.1.42). Genes: ilvE (GNIT_1168, G4QK96)
  L-isoleucine + 2-oxoglutarate = (S)-3-methyl-2-oxopentanoate + L-glutamate [RHEA:24801]
  L-valine + 2-oxoglutarate = 3-methyl-2-oxobutanoate + L-glutamate [RHEA:24813]
  L-leucine + 2-oxoglutarate = 4-methyl-2-oxopentanoate + L-glutamate [RHEA:18321]
